Pathway: Fatty acid biosynthesis - Gordonia insulae
KEGG pathway gom00061
Organism: Gordonia insulae (Prokaryotes > Bacteria > Actinomycetota > Gordonia)
Projected from a reference pathway through KEGG orthologs, so not all of it need apply to this organism.
Class: Metabolism > Lipid metabolism

## Fatty acid biosynthesis, elongation (module M00083, complete in this genome)
Step 1: Acetyl-[acyl-carrier protein] + Malonyl-[acyl-carrier protein] => Acetoacetyl-[acp]. Acetyl-[acyl-carrier protein] + Malonyl-[acyl-carrier protein] <=> Acetoacetyl-[acp] + CO2 + Acyl-carrier protein (R04355, EC 2.3.1.-). Catalysed by fatty acid synthase, bacteria type: fabY (D7316_00507).
Step 2: Acetoacetyl-[acp] <=> (3R)-3-Hydroxybutanoyl-[acyl-carrier protein]. (3R)-3-Hydroxybutanoyl-[acyl-carrier protein] + NADP+ <=> Acetoacetyl-[acp] + NADPH + H+ (R04533, EC 1.1.1.100, 2.3.1.-). Catalysed by 3-oxoacyl-[acyl-carrier protein] reductase: novJ (D7316_01703), fabG2_1 (D7316_02281), fabG_5 (D7316_02376), fabG_10 (D7316_02541), fabG_12 (D7316_02930), fabG_14 (D7316_03224), fabG_15 (D7316_03258), fabG_16 (D7316_03725), fabG_20 (D7316_04306), fabG_25 (D7316_04683), fabG_27 (D7316_04876); fatty acid synthase, bacteria type: fabY.
Step 3: (3R)-3-Hydroxybutanoyl-[acyl-carrier protein] <=> But-2-enoyl-[acyl-carrier protein]. (3R)-3-Hydroxybutanoyl-[acyl-carrier protein] <=> But-2-enoyl-[acyl-carrier protein] + H2O (R04428, EC 2.3.1.-). Catalysed by fatty acid synthase, bacteria type: fabY.
Step 4: But-2-enoyl-[acyl-carrier protein] <=> Butyryl-[acp]. Butyryl-[acp] + NAD+ <=> But-2-enoyl-[acyl-carrier protein] + NADH + H+ (R04429, EC 2.3.1.-). Catalysed by fatty acid synthase, bacteria type: fabY.
Step 5: Butyryl-[acp] + Malonyl-[acyl-carrier protein] => 3-Oxohexanoyl-[acp]. Butyryl-[acp] + Malonyl-[acyl-carrier protein] <=> 3-Oxohexanoyl-[acp] + CO2 + Acyl-carrier protein (R04952, EC 2.3.1.-). Catalysed by fatty acid synthase, bacteria type: fabY.
Step 6: 3-Oxohexanoyl-[acp] <=> (3R)-3-Hydroxyhexanoyl-[acyl-carrier protein]. (3R)-3-Hydroxyhexanoyl-[acyl-carrier protein] + NADP+ <=> 3-Oxohexanoyl-[acp] + NADPH + H+ (R04953, EC 1.1.1.100, 2.3.1.-). Catalysed by 3-oxoacyl-[acyl-carrier protein] reductase: novJ, fabG2_1, fabG_5, fabG_10, fabG_12, fabG_14, fabG_15, fabG_16, fabG_20, fabG_25, fabG_27; fatty acid synthase, bacteria type: fabY.
Step 7: (3R)-3-Hydroxyhexanoyl-[acyl-carrier protein] <=> trans-Hex-2-enoyl-[acp]. (3R)-3-Hydroxyhexanoyl-[acyl-carrier protein] <=> trans-Hex-2-enoyl-[acp] + H2O (R04954, EC 2.3.1.-). Catalysed by fatty acid synthase, bacteria type: fabY.
Step 8: trans-Hex-2-enoyl-[acp] <=> Hexanoyl-[acp]. Hexanoyl-[acp] + NAD+ <=> trans-Hex-2-enoyl-[acp] + NADH + H+ (R04955, EC 2.3.1.-). Catalysed by fatty acid synthase, bacteria type: fabY.
Step 9: Hexanoyl-[acp] + Malonyl-[acyl-carrier protein] => 3-Oxooctanoyl-[acp]. Hexanoyl-[acp] + Malonyl-[acyl-carrier protein] <=> 3-Oxooctanoyl-[acp] + CO2 + Acyl-carrier protein (R04957, EC 2.3.1.-). Catalysed by fatty acid synthase, bacteria type: fabY.
Step 10: 3-Oxooctanoyl-[acp] <=> (3R)-3-Hydroxyoctanoyl-[acyl-carrier protein]. (3R)-3-Hydroxyoctanoyl-[acyl-carrier protein] + NADP+ <=> 3-Oxooctanoyl-[acp] + NADPH + H+ (R04536, EC 1.1.1.100, 2.3.1.-). Catalysed by 3-oxoacyl-[acyl-carrier protein] reductase: novJ, fabG2_1, fabG_5, fabG_10, fabG_12, fabG_14, fabG_15, fabG_16, fabG_20, fabG_25, fabG_27; fatty acid synthase, bacteria type: fabY.
Step 11: (3R)-3-Hydroxyoctanoyl-[acyl-carrier protein] <=> trans-Oct-2-enoyl-[acp]. (3R)-3-Hydroxyoctanoyl-[acyl-carrier protein] <=> trans-Oct-2-enoyl-[acp] + H2O (R04537, EC 2.3.1.-). Catalysed by fatty acid synthase, bacteria type: fabY.
Step 12: trans-Oct-2-enoyl-[acp] <=> Octanoyl-[acp]. Octanoyl-[acp] + NAD+ <=> trans-Oct-2-enoyl-[acp] + NADH + H+ (R04958, EC 2.3.1.-). Catalysed by fatty acid synthase, bacteria type: fabY.
Step 13: Octanoyl-[acp] + Malonyl-[acyl-carrier protein] => 3-Oxodecanoyl-[acp]. Octanoyl-[acp] + Malonyl-[acyl-carrier protein] <=> 3-Oxodecanoyl-[acp] + CO2 + Acyl-carrier protein (R04960, EC 2.3.1.-). Catalysed by fatty acid synthase, bacteria type: fabY.
Step 14: 3-Oxodecanoyl-[acp] <=> (3R)-3-Hydroxydecanoyl-[acyl-carrier protein]. (3R)-3-Hydroxydecanoyl-[acyl-carrier protein] + NADP+ <=> 3-Oxodecanoyl-[acp] + NADPH (R04534, EC 1.1.1.100, 2.3.1.-). Catalysed by 3-oxoacyl-[acyl-carrier protein] reductase: novJ, fabG2_1, fabG_5, fabG_10, fabG_12, fabG_14, fabG_15, fabG_16, fabG_20, fabG_25, fabG_27; fatty acid synthase, bacteria type: fabY.
Step 15: (3R)-3-Hydroxydecanoyl-[acyl-carrier protein] <=> trans-Dec-2-enoyl-[acp]. (3R)-3-Hydroxydecanoyl-[acyl-carrier protein] <=> trans-Dec-2-enoyl-[acp] + H2O (R04535, EC 2.3.1.-). Catalysed by fatty acid synthase, bacteria type: fabY.
Step 16: trans-Dec-2-enoyl-[acp] <=> Decanoyl-[acp]. Decanoyl-[acp] + NAD+ <=> trans-Dec-2-enoyl-[acp] + NADH + H+ (R04961, EC 2.3.1.-). Catalysed by fatty acid synthase, bacteria type: fabY.
Step 17: Decanoyl-[acp] + Malonyl-[acyl-carrier protein] => 3-Oxododecanoyl-[acp]. Decanoyl-[acp] + Malonyl-[acyl-carrier protein] <=> 3-Oxododecanoyl-[acp] + CO2 + Acyl-carrier protein (R04963, EC 2.3.1.-). Catalysed by fatty acid synthase, bacteria type: fabY.
Step 18: 3-Oxododecanoyl-[acp] <=> (3R)-3-Hydroxydodecanoyl-[acyl-carrier protein]. (3R)-3-Hydroxydodecanoyl-[acyl-carrier protein] + NADP+ <=> 3-Oxododecanoyl-[acp] + NADPH + H+ (R04964, EC 1.1.1.100, 2.3.1.-). Catalysed by 3-oxoacyl-[acyl-carrier protein] reductase: novJ, fabG2_1, fabG_5, fabG_10, fabG_12, fabG_14, fabG_15, fabG_16, fabG_20, fabG_25, fabG_27; fatty acid synthase, bacteria type: fabY.
Step 19: (3R)-3-Hydroxydodecanoyl-[acyl-carrier protein] <=> trans-Dodec-2-enoyl-[acp]. (3R)-3-Hydroxydodecanoyl-[acyl-carrier protein] <=> trans-Dodec-2-enoyl-[acp] + H2O (R04965, EC 2.3.1.-). Catalysed by fatty acid synthase, bacteria type: fabY.
Step 20: trans-Dodec-2-enoyl-[acp] <=> Dodecanoyl-[acyl-carrier protein]. Dodecanoyl-[acyl-carrier protein] + NAD+ <=> trans-Dodec-2-enoyl-[acp] + NADH + H+ (R04724, EC 2.3.1.-). Catalysed by fatty acid synthase, bacteria type: fabY.
Step 21: Dodecanoyl-[acyl-carrier protein] + Malonyl-[acyl-carrier protein] => 3-Oxotetradecanoyl-[acp]. Dodecanoyl-[acyl-carrier protein] + Malonyl-[acyl-carrier protein] <=> 3-Oxotetradecanoyl-[acp] + CO2 + Acyl-carrier protein (R04726, EC 2.3.1.-). Catalysed by fatty acid synthase, bacteria type: fabY.
Step 22: 3-Oxotetradecanoyl-[acp] <=> (3R)-3-Hydroxytetradecanoyl-[acyl-carrier protein]. (3R)-3-Hydroxytetradecanoyl-[acyl-carrier protein] + NADP+ <=> 3-Oxotetradecanoyl-[acp] + NADPH + H+ (R04566, EC 1.1.1.100, 2.3.1.-). Catalysed by 3-oxoacyl-[acyl-carrier protein] reductase: novJ, fabG2_1, fabG_5, fabG_10, fabG_12, fabG_14, fabG_15, fabG_16, fabG_20, fabG_25, fabG_27; fatty acid synthase, bacteria type: fabY.
Step 23: (3R)-3-Hydroxytetradecanoyl-[acyl-carrier protein] <=> trans-Tetradec-2-enoyl-[acp]. (3R)-3-Hydroxytetradecanoyl-[acyl-carrier protein] <=> trans-Tetradec-2-enoyl-[acp] + H2O (R04568, EC 2.3.1.-). Catalysed by fatty acid synthase, bacteria type: fabY.
Step 24: trans-Tetradec-2-enoyl-[acp] <=> Tetradecanoyl-[acp]. Tetradecanoyl-[acp] + NAD+ <=> trans-Tetradec-2-enoyl-[acp] + NADH + H+ (R04966, EC 2.3.1.-). Catalysed by fatty acid synthase, bacteria type: fabY.
Step 25: Tetradecanoyl-[acp] + Malonyl-[acyl-carrier protein] => 3-Oxohexadecanoyl-[acp]. Tetradecanoyl-[acp] + Malonyl-[acyl-carrier protein] <=> 3-Oxohexadecanoyl-[acp] + CO2 + Acyl-carrier protein (R04968, EC 2.3.1.-). Catalysed by fatty acid synthase, bacteria type: fabY.
Step 26: 3-Oxohexadecanoyl-[acp] <=> (3R)-3-Hydroxypalmitoyl-[acyl-carrier protein]. (3R)-3-Hydroxypalmitoyl-[acyl-carrier protein] + NADP+ <=> 3-Oxohexadecanoyl-[acp] + NADPH + H+ (R04543, EC 1.1.1.100, 2.3.1.-). Catalysed by 3-oxoacyl-[acyl-carrier protein] reductase: novJ, fabG2_1, fabG_5, fabG_10, fabG_12, fabG_14, fabG_15, fabG_16, fabG_20, fabG_25, fabG_27; fatty acid synthase, bacteria type: fabY.
Step 27: (3R)-3-Hydroxypalmitoyl-[acyl-carrier protein] <=> trans-Hexadec-2-enoyl-[acp]. (3R)-3-Hydroxypalmitoyl-[acyl-carrier protein] <=> trans-Hexadec-2-enoyl-[acp] + H2O (R04544, EC 2.3.1.-). Catalysed by fatty acid synthase, bacteria type: fabY.
Step 28: trans-Hexadec-2-enoyl-[acp] <=> Hexadecanoyl-[acp]. Hexadecanoyl-[acp] + NAD+ <=> trans-Hexadec-2-enoyl-[acp] + NADH + H+ (R04969, EC 2.3.1.-). Catalysed by fatty acid synthase, bacteria type: fabY.

## Fatty acid biosynthesis, initiation (module M00082, complete in this genome)
Step 1: Acetyl-CoA <=> Malonyl-CoA. ATP + Acetyl-CoA + HCO3- <=> ADP + Orthophosphate + Malonyl-CoA (R00742, EC 6.4.1.2). Catalysed by acetyl-CoA carboxylase biotin carboxyl carrier protein: D7316_05174; acetyl-CoA/propionyl-CoA/long-chain acyl-CoA carboxylase, biotin carboxylase, biotin carboxyl carrier protein: accA1_2 (D7316_01437); acetyl-CoA/propionyl-CoA carboxylase carboxyl transferase subunit: accD6 (D7316_00149).
Step 2: Malonyl-CoA => Malonyl-[acyl-carrier protein]. Malonyl-CoA + Acyl-carrier protein <=> CoA + Malonyl-[acyl-carrier protein] (R01626, EC 2.3.1.39, 2.3.1.-). Catalysed by [acyl-carrier-protein] S-malonyltransferase: fabD (D7316_00152); fatty acid synthase, bacteria type: fabY.
Step 3: From the substrate of step 1: Acetyl-CoA => Acetyl-[acyl-carrier protein]. Acetyl-CoA + Acyl-carrier protein <=> CoA + Acetyl-[acyl-carrier protein] (R01624, EC 2.3.1.-). Catalysed by fatty acid synthase, bacteria type: fabY.
Step 4: Acetyl-[acyl-carrier protein] + Malonyl-[acyl-carrier protein] => Acetoacetyl-[acp]. Reaction R04355 (fabY), as in step 1 of module M00083.
* Alternative to steps 3-4: Acetyl-CoA + Malonyl-[acyl-carrier protein] => Acetoacetyl-[acp]. Acetyl-CoA + Malonyl-[acyl-carrier protein] <=> Acetoacetyl-[acp] + CoA + CO2 (R10707, EC 2.3.1.180). Catalysed by 3-oxoacyl-[acyl-carrier-protein] synthase III: fabH_1 (D7316_00923), fabH_3 (D7316_01885).

## Further reactions
* Hexadecanoic acid => Palmitoyl-CoA. ATP + Hexadecanoic acid + CoA <=> AMP + Palmitoyl-CoA + Diphosphate (R01280, EC 6.2.1.3). Catalysed by long-chain-fatty-acid---CoA ligase: D7316_00243, D7316_00501, lcfB_3 (D7316_01719), menE_1 (D7316_02001), D7316_02070, lcfB_5 (D7316_02088), lcfB_8 (D7316_02232), lcfB_9 (D7316_02286), lcfB_10 (D7316_02406), menE_4 (D7316_02521), lcfB_13 (D7316_03117), lcfB_14 (D7316_03120), lcfB_16 (D7316_03678), lcfB_17 (D7316_03690).
* 3-Oxoacyl-[acyl-carrier protein] <=> (3R)-3-Hydroxyacyl-[acyl-carrier protein]. (3R)-3-Hydroxyacyl-[acyl-carrier protein] + NADP+ <=> 3-Oxoacyl-[acyl-carrier protein] + NADPH + H+ (R02767, EC 1.1.1.100). Catalysed by 3-oxoacyl-[acyl-carrier protein] reductase: novJ, fabG2_1, fabG_5, fabG_10, fabG_12, fabG_14, fabG_15, fabG_16, fabG_20, fabG_25, fabG_27.
* Hexadecanoyl-[acp] + Malonyl-[acyl-carrier protein] => 3-Oxostearoyl-[acp]. Hexadecanoyl-[acp] + Malonyl-[acyl-carrier protein] <=> 3-Oxostearoyl-[acp] + Acyl-carrier protein + CO2 (R07762, EC 2.3.1.-). Catalysed by fatty acid synthase, bacteria type: fabY.
* 3-Oxostearoyl-[acp] <=> (3R)-3-Hydroxyoctadecanoyl-[acyl-carrier protein]. 3-Oxostearoyl-[acp] + NADPH + H+ <=> (3R)-3-Hydroxyoctadecanoyl-[acyl-carrier protein] + NADP+ (R07763, EC 1.1.1.100, 2.3.1.-). Catalysed by 3-oxoacyl-[acyl-carrier protein] reductase: novJ, fabG2_1, fabG_5, fabG_10, fabG_12, fabG_14, fabG_15, fabG_16, fabG_20, fabG_25, fabG_27; fatty acid synthase, bacteria type: fabY.
* (3R)-3-Hydroxyoctadecanoyl-[acyl-carrier protein] <=> (2E)-Octadecenoyl-[acp]. (3R)-3-Hydroxyoctadecanoyl-[acyl-carrier protein] <=> (2E)-Octadecenoyl-[acp] + H2O (R07764, EC 2.3.1.-). Catalysed by fatty acid synthase, bacteria type: fabY.
* (2E)-Octadecenoyl-[acp] <=> Octadecanoyl-[acyl-carrier protein]. (2E)-Octadecenoyl-[acp] + NADH + H+ <=> Octadecanoyl-[acyl-carrier protein] + NAD+ (R07765, EC 2.3.1.-). Catalysed by fatty acid synthase, bacteria type: fabY.
* Octadecanoyl-[acyl-carrier protein] => Oleoyl-[acyl-carrier protein]. Octadecanoyl-[acyl-carrier protein] + 2 Reduced ferredoxin + Oxygen + 2 H+ <=> Oleoyl-[acyl-carrier protein] + 2 Oxidized ferredoxin + 2 H2O (R03370, EC 1.14.19.2). Catalysed by acyl-[acyl-carrier protein] desaturase: desA1_1 (D7316_00659), desA1_2 (D7316_01574), desA1_3 (D7316_02295).
* Hexadecanoyl-[acp] => Hexadecenoyl-[acyl-carrier protein]. Hexadecanoyl-[acp] + 2 Reduced ferredoxin + Oxygen + 2 H+ <=> Hexadecenoyl-[acyl-carrier protein] + 2 Oxidized ferredoxin + 2 H2O (R08161, EC 1.14.19.2). Catalysed by acyl-[acyl-carrier protein] desaturase: desA1_1, desA1_2, desA1_3.
* Hexadecanoyl-[acp] => Palmitoyl-CoA. Hexadecanoyl-[acp] + CoA <=> Palmitoyl-CoA + Acyl-carrier protein (R10700, EC 2.3.1.-). Catalysed by fatty acid synthase, bacteria type: fabY.
* Long-chain fatty acid => Long-chain acyl-CoA. ATP + Long-chain fatty acid + CoA <=> AMP + Diphosphate + Long-chain acyl-CoA (R00390, EC 6.2.1.3). Catalysed by long-chain-fatty-acid---CoA ligase: D7316_00243, D7316_00501, lcfB_3, menE_1, D7316_02070, lcfB_5, lcfB_8, lcfB_9, lcfB_10, menE_4, lcfB_13, lcfB_14, lcfB_16, lcfB_17.
* Malonyl-CoA + Acetyl-CoA => Long-chain acyl-CoA. Acetyl-CoA + n Malonyl-CoA + n NADPH + n NADH + 2n H+ <=> Long-chain acyl-CoA + n CoA + n CO2 + n NADP+ + n NAD+ + n H2O (R12328, EC 2.3.1.-). Catalysed by fatty acid synthase, bacteria type: fabY.

## Other genes on the map
* acpM (D7316_00151): Meromycolate extension acyl carrier protein [K02078]
* acpP (D7316_03169): Acyl carrier protein [K02078]

## Modules complete in this genome
* beta-Oxidation, acyl-CoA synthesis (M00086)
* Fatty acid biosynthesis, initiation (M00082)
* Fatty acid biosynthesis, elongation (M00083)
